EMBL GEMs Octadecabacter temperatus SB1: Pentose phosphate pathway
Organism: Octadecabacter temperatus SB1
13 reactions and 13 genes.
The model file names no subsystems; reactions are grouped by the subsystem or pathway that their identifiers have in BiGG, VMH, KEGG or MetaCyc, so a group may be only a fragment of its pathway.

reaction | equation | compartment | EC | gene rule | PMID
Sedoheptulose 1,7-bisphosphate D-glyceraldehyde-3-phosphate-lyase | Sedoheptulose 1,7-bisphosphate ⇌ Dihydroxyacetone phosphate + D-Erythrose 4-phosphate | cytosol | 4.1.2.13 | WP_082166448.1 | -
Transaldolase | Glyceraldehyde 3-phosphate + Sedoheptulose 7-phosphate ⇌ D-Erythrose 4-phosphate + D-Fructose 6-phosphate | cytosol | 2.2.1.2 | WP_049836025.1 | -
Transketolase | D-Erythrose 4-phosphate + D-Xylulose 5-phosphate ⇌ D-Fructose 6-phosphate + Glyceraldehyde 3-phosphate | cytosol | 2.2.1.1 | WP_049834549.1 | -
Transketolase | Alpha-D-Ribose 5-phosphate + D-Xylulose 5-phosphate ⇌ Glyceraldehyde 3-phosphate + Sedoheptulose 7-phosphate | cytosol | 2.2.1.1 | WP_049834549.1 | -
Glucose 6-phosphate dehydrogenase | D-Glucose 6-phosphate + NADP+ ⇌ 6-phospho-D-glucono-1,5-lactone + H+ + NADPH | cytosol | 1.1.1.49 | WP_049834478.1 | -
6-phosphogluconolactonase | 6-phospho-D-glucono-1,5-lactone + H2O → 6-Phospho-D-gluconate + H+ | cytosol | 3.1.1.31 | WP_049834477.1 | -
6-phosphogluconate dehydratase | 6-Phospho-D-gluconate → 2-Dehydro-3-deoxy-D-gluconate 6-phosphate + H2O | cytosol | 4.2.1.12 | WP_049834441.1 or WP_049834738.1 | -
2-dehydro-3-deoxy-phosphogluconate aldolase | 2-Dehydro-3-deoxy-D-gluconate 6-phosphate → Glyceraldehyde 3-phosphate + Pyruvate | cytosol | 4.1.2.55 | WP_049834739.1 | -
Phosphogluconate dehydrogenase | 6-Phospho-D-gluconate + NADP+ → CO2 + NADPH + D-Ribulose 5-phosphate | cytosol | 1.1.1.44 | WP_049835129.1 | -
Ribulose 5-phosphate 3-epimerase | D-Ribulose 5-phosphate ⇌ D-Xylulose 5-phosphate | cytosol | 5.1.3.1 | WP_049835453.1 | -
Ribose-5-phosphate isomerase | Alpha-D-Ribose 5-phosphate ⇌ D-Ribulose 5-phosphate | cytosol | 5.3.1.6 | WP_049833903.1 or WP_049833972.1 | -
Glucose 6 phosphate isomerase | D-Glucose 6-phosphate ⇌ Beta D glucose 6 phosphate | cytosol | 5.3.1.9 | WP_049834476.1 | -
Beta-D-Glucose-6-phosphate NADP+ 1-oxoreductase | NADP+ + Beta D glucose 6 phosphate → 6-phospho-D-glucono-1,5-lactone + H+ + NADPH | cytosol | 1.1.1.49 | WP_049834478.1 | -

Genes: WP_049834739.1, WP_049834441.1, WP_049834738.1, WP_082166448.1, WP_049834478.1, WP_049834476.1, WP_049835129.1, WP_049834477.1, WP_049835453.1, WP_049833903.1, WP_049833972.1, WP_049836025.1, WP_049834549.1